Organism: Salvia miltiorrhiza Bunge
Source: RedsageCyc enzyme list, placed on PMN pathways by enzyme name (computationally predicted pathway/genome database)

Reaction steps:
1. coenzyme A + a [pyruvate dehydrogenase E2 protein] N6-S-acetyldihydrolipoyl-L-lysine => acetyl-CoA + a [pyruvate dehydrogenase E2 protein] N6-dihydrolipoyl-L-lysine (EC 2.3.1.12)
   enzyme: lipoate acetyltransferase, encoded by SMIL_00008524, SMIL_00015234, SMIL_00006778, SMIL_00027864, SMIL_00008100, SMIL_00003312, SMIL_00001208, SMIL_00013137, SMIL_00005001, SMIL_00001870, SMIL_00024165, SMIL_00021292
   follows step 3
2. a [pyruvate dehydrogenase E2 protein] N6-dihydrolipoyl-L-lysine + NAD+ => a [pyruvate dehydrogenase E2 protein] N6-lipoyl-L-lysine + NADH + H+ (EC 1.8.1.4)
   enzyme: dihydrolipoamide dehydrogenase, encoded by SMIL_00021508, SMIL_00022297, SMIL_00013501
3. pyruvate + a [pyruvate dehydrogenase E2 protein] N6-lipoyl-L-lysine + H+ => a [pyruvate dehydrogenase E2 protein] N6-S-acetyldihydrolipoyl-L-lysine + CO2 (EC 1.2.4.1)
   enzyme: pyruvate:[dihydrolipoyllysine-residue acetyltransferase]-lipoyllysine 2-oxidoreductase, encoded by SMIL_00003784, SMIL_00007765, SMIL_00007194, SMIL_00011568, SMIL_00025041, SMIL_00007477, SMIL_00000594

Genes (22): SMIL_00008524, SMIL_00015234, SMIL_00006778, SMIL_00027864, SMIL_00008100, SMIL_00003312, SMIL_00001208, SMIL_00013137, SMIL_00005001, SMIL_00001870, SMIL_00024165, SMIL_00021292, SMIL_00021508, SMIL_00022297, SMIL_00013501, SMIL_00003784, SMIL_00007765, SMIL_00007194, SMIL_00011568, SMIL_00025041, SMIL_00007477, SMIL_00000594

The pathway described above is: pyruvate decarboxylation to acetyl CoA

Identifier: PYRUVDEHYD-PWY
Synonyms: pyruvate dehydrogenase complex; acetyl-CoA biosynthesis I (pyruvate dehydrogenase complex); pyruvic acid decarboxylation to acetyl CoA; pyruvate dehydrogenase system
Pathway class: Acetyl-CoA Biosynthesis; Carboxylic Acid Degradation
Part of: superpathway of acetyl-CoA biosynthesis; superpathway of cytosolic glycolysis (plants), pyruvate dehydrogenase and TCA cycle
Linked pathways: pyruvate -> Glycolysis; acetyl-CoA -> TCA cycle
Evidence in the reference record: experimental

Summary (from the reference record of this pathway):
General Information: 2-Oxo acid dehydrogenase complexes convert 2-oxo acids to the corresponding acyl-CoA derivatives in an irreversible reaction. Five members of this family are known at present, including the pyruvate dehydrogenase complex, the 2-oxoglutarate dehydrogenase complex, the branched-chain α-keto acid dehydrogenase complex, the glycine dehydrogenase complex, and the acetoin dehydrogenase complex. The 2-oxo acid dehydrogenase complexes share a common structure. They consist of three main components, namely a 2-oxo acid dehydrogenase (E1), a dihydrolipoamide acyltransferase (E2), and dihydrolipoamide dehydrogenase (E3). Plants have two forms of pyruvate dehydrogenase complex, one in the plastid and the other in the mitochondrion. The two complexes have distinct physiological roles. The plastid pyruvate dehydrogenase complex provides the main acetyl-CoA source for de novo fatty acid biosynthesis (fatty acid biosynthesis initiation I). The mitochondrial complex provides acetyl-CoA for the TCA cycle II (plants and fungi) cycle and NADH for oxidative phosphorylation. Both complexes are feedback inhibited by acetyl-CoA and NADH. However the two complexes differ in other aspects of enzyme characteristics. The mitochondrial complex but not the plastid one is regulated by phosphorylation. The plastid complex requires higher Mg2+ concentration and more alkaline pH for maximal enzyme activity [PMID 12631264].
